Glutathione biosynthesis in Shigella dysenteriae Sd197

Class: Sulfur metabolism. Proteins placed by automatic annotation (unreviewed entries).

Sub-pathway: glutathione from L-cysteine and L-glutamate
Step 2 of 2: glutathione synthase (EC 6.3.2.3). Genes: gshB (SDY_3125, Q32C16)
  gamma-L-glutamyl-L-cysteine + glycine + ATP = glutathione + ADP + phosphate + H(+) [RHEA:13557]
